Phospholipid biosynthesis in Gallionella capsiferriformans ES-2

Genome GCF_000145255.1 (Betaproteobacteria); 6 of 8 orthologous groups present.

- PlsC, 1-acyl-sn-glycerol-3-phosphate acyltransferase (COG0204; EC 2.3.1.51): GALF_RS10470 (WP_013294035.1, 235 aa), GALF_RS13880 (WP_013294678.1, 292 aa)
- CdsA, CDP-diglyceride synthetase (COG0575; EC 2.7.7.41): GALF_RS08940 (WP_013293737.1, 270 aa)
- Cls, Phosphatidylserine/phosphatidylglycerophosphate/cardiolipin synthase (COG1502; EC 2.7.8.8): GALF_RS12250 (WP_013294376.1, 378 aa)
- Psd, Phosphatidylserine decarboxylase (COG0688; EC 4.1.1.65): GALF_RS09085 (WP_013293759.1, 278 aa)
- PgsA, Phosphatidylglycerophosphate synthase (COG0558; EC 2.7.8.5): GALF_RS07675 (WP_013293498.1, 188 aa)
- PgpA, Phosphatidylglycerophosphatase A (COG1267; EC 3.1.3.27): GALF_RS11645 (WP_013294265.1, 167 aa)
Not found in this genome: PlsB (COG2937), PgpB (COG0671)
